Pathway: Purine metabolism - Mycobacterium canettii CIPT 140070017
KEGG pathway mcz00230
Organism: Mycobacterium canettii CIPT 140070017 (Prokaryotes > Bacteria > Actinomycetota > Mycobacterium)
Derived from the reference map by orthology, which does not show that the pathway is active here.
Class: Metabolism > Nucleotide metabolism

De novo purine biosynthesis, PRPP + glutamine => IMP (module M00048, complete in this genome)
Step 1: 5-Phospho-alpha-D-ribose 1-diphosphate + L-Glutamine => 5-Phosphoribosylamine. 5-Phosphoribosylamine + Diphosphate + L-Glutamate <=> L-Glutamine + 5-Phospho-alpha-D-ribose 1-diphosphate + H2O (R01072, EC 2.4.2.14). Catalysed by amidophosphoribosyltransferase: purF (BN45_20075).
Step 2: 5-Phosphoribosylamine => 5'-Phosphoribosylglycinamide. ATP + 5-Phosphoribosylamine + Glycine <=> ADP + Orthophosphate + 5'-Phosphoribosylglycinamide (R04144, EC 6.3.4.13). Catalysed by phosphoribosylamine---glycine ligase: purD (BN45_20041).
Step 3: 5'-Phosphoribosylglycinamide => 5'-Phosphoribosyl-N-formylglycinamide. 10-Formyltetrahydrofolate + 5'-Phosphoribosylglycinamide <=> Tetrahydrofolate + 5'-Phosphoribosyl-N-formylglycinamide (R04325, EC 2.1.2.2). Catalysed by phosphoribosylglycinamide formyltransferase 1: purN (BN45_20265). Alternatively: Formate + ATP + 5'-Phosphoribosylglycinamide <=> ADP + Orthophosphate + 5'-Phosphoribosyl-N-formylglycinamide (R06974, EC 6.3.1.21). Catalysed by phosphoribosylglycinamide formyltransferase 2: purT (BN45_10433).
Step 4: 5'-Phosphoribosyl-N-formylglycinamide => 2-(Formamido)-N1-(5'-phosphoribosyl)acetamidine. ATP + 5'-Phosphoribosyl-N-formylglycinamide + L-Glutamine + H2O <=> ADP + Orthophosphate + 2-(Formamido)-N1-(5'-phosphoribosyl)acetamidine + L-Glutamate (R04463, EC 6.3.5.3). Catalysed by phosphoribosylformylglycinamidine synthase subunit PurS: BN45_20057; phosphoribosylformylglycinamidine synthase subunit PurQ / glutaminase: purQ (BN45_20058); phosphoribosylformylglycinamidine synthase subunit PurL: purL (BN45_20070).
Step 5: 2-(Formamido)-N1-(5'-phosphoribosyl)acetamidine => Aminoimidazole ribotide. ATP + 2-(Formamido)-N1-(5'-phosphoribosyl)acetamidine <=> ADP + Orthophosphate + Aminoimidazole ribotide (R04208, EC 6.3.3.1). Catalysed by phosphoribosylformylglycinamidine cyclo-ligase: purM (BN45_20076).
Step 6: Aminoimidazole ribotide => 5-Carboxyamino-1-(5-phospho-D-ribosyl)imidazole. ATP + Aminoimidazole ribotide + HCO3- <=> ADP + Orthophosphate + 5-Carboxyamino-1-(5-phospho-D-ribosyl)imidazole (R07404, EC 6.3.4.18). Catalysed by 5-(carboxyamino)imidazole ribonucleotide synthase: purK (BN45_60313).
Step 7: 5-Carboxyamino-1-(5-phospho-D-ribosyl)imidazole <=> 1-(5-Phospho-D-ribosyl)-5-amino-4-imidazolecarboxylate (R07405, EC 5.4.99.18). Catalysed by 5-(carboxyamino)imidazole ribonucleotide mutase: purE (BN45_60312).
Step 8: 1-(5-Phospho-D-ribosyl)-5-amino-4-imidazolecarboxylate <=> 1-(5'-Phosphoribosyl)-5-amino-4-(N-succinocarboxamide)-imidazole. ATP + 1-(5-Phospho-D-ribosyl)-5-amino-4-imidazolecarboxylate + L-Aspartate <=> ADP + Orthophosphate + 1-(5'-Phosphoribosyl)-5-amino-4-(N-succinocarboxamide)-imidazole (R04591, EC 6.3.2.6). Catalysed by phosphoribosylaminoimidazole-succinocarboxamide synthase: purC (BN45_20049).
Step 9: 1-(5'-Phosphoribosyl)-5-amino-4-(N-succinocarboxamide)-imidazole <=> 1-(5'-Phosphoribosyl)-5-amino-4-imidazolecarboxamide. 1-(5'-Phosphoribosyl)-5-amino-4-(N-succinocarboxamide)-imidazole <=> Fumarate + 1-(5'-Phosphoribosyl)-5-amino-4-imidazolecarboxamide (R04559, EC 4.3.2.2). Catalysed by adenylosuccinate lyase: BN45_20046.
Step 10: 1-(5'-Phosphoribosyl)-5-amino-4-imidazolecarboxamide => 1-(5'-Phosphoribosyl)-5-formamido-4-imidazolecarboxamide. 10-Formyltetrahydrofolate + 1-(5'-Phosphoribosyl)-5-amino-4-imidazolecarboxamide <=> Tetrahydrofolate + 1-(5'-Phosphoribosyl)-5-formamido-4-imidazolecarboxamide (R04560, EC 2.1.2.3). Catalysed by phosphoribosylaminoimidazolecarboxamide formyltransferase / IMP cyclohydrolase: purH (BN45_20266).
Step 11: 1-(5'-Phosphoribosyl)-5-formamido-4-imidazolecarboxamide <=> IMP. IMP + H2O <=> 1-(5'-Phosphoribosyl)-5-formamido-4-imidazolecarboxamide (R01127, EC 3.5.4.10). Catalysed by phosphoribosylaminoimidazolecarboxamide formyltransferase / IMP cyclohydrolase: purH.

Guanine ribonucleotide biosynthesis, IMP => GDP,GTP (module M00050, complete in this genome)
Step 1: IMP => Xanthosine 5'-phosphate. IMP + NAD+ + H2O <=> Xanthosine 5'-phosphate + NADH + H+ (R01130, EC 1.1.1.205). Catalysed by IMP dehydrogenase: guaB (BN45_70055), guaB (BN45_70056).
Step 2: Xanthosine 5'-phosphate => GMP. ATP + Xanthosine 5'-phosphate + Ammonia <=> AMP + Diphosphate + GMP (R01230, EC 6.3.5.2). Catalysed by GMP synthase (glutamine-hydrolysing): guaA (BN45_70039). Alternatively: ATP + Xanthosine 5'-phosphate + L-Glutamine + H2O <=> AMP + Diphosphate + GMP + L-Glutamate (R01231, EC 6.3.5.2). Catalysed by GMP synthase (glutamine-hydrolysing): guaA.
Step 3: GMP <=> GDP. ATP + GMP <=> ADP + GDP (R00332, EC 2.7.4.8). Catalysed by guanylate kinase: gmk (BN45_30480).
Step 4: GDP <=> GTP. ATP + GDP <=> ADP + GTP (R00330, EC 2.7.4.6). Catalysed by nucleoside-diphosphate kinase: ndkA (BN45_50824).

Adenine ribonucleotide biosynthesis, IMP => ADP,ATP (module M00049, complete in this genome)
Step 1: IMP => N6-(1,2-Dicarboxyethyl)-AMP. GTP + IMP + L-Aspartate <=> GDP + Orthophosphate + N6-(1,2-Dicarboxyethyl)-AMP (R01135, EC 6.3.4.4). Catalysed by adenylosuccinate synthase: purA (BN45_10397).
Step 2: N6-(1,2-Dicarboxyethyl)-AMP => AMP. N6-(1,2-Dicarboxyethyl)-AMP <=> Fumarate + AMP (R01083, EC 4.3.2.2). Catalysed by adenylosuccinate lyase: BN45_20046.
Step 3: AMP <=> ADP. ATP + AMP <=> 2 ADP (R00127, EC 2.7.4.3). Catalysed by adenylate kinase: adk (BN45_10840).
Step 4: ADP <=> ATP. ATP + NDP <=> ADP + Nucleoside triphosphate (R00331, EC 2.7.4.6). Catalysed by nucleoside-diphosphate kinase: ndkA.

Deoxyribonucleotide biosynthesis, ADP/GDP/CDP/UDP => dATP/dGTP/dCTP/dUTP (module M00053, complete in this genome)
Step 1: ADP => dADP. dADP + Thioredoxin disulfide + H2O <=> Thioredoxin + ADP (R02017, EC 1.17.4.1). Catalysed by ribonucleoside-diphosphate reductase alpha chain: nrdZ (BN45_10637), nrdE (BN45_60035); ribonucleoside-diphosphate reductase beta chain: nrdB (BN45_10256), nrdF (BN45_50255), nrdF (BN45_60031).
Step 2: dADP <=> dATP. ATP + dADP <=> ADP + dATP (R01137, EC 2.7.4.6). Catalysed by nucleoside-diphosphate kinase: ndkA.
Step 3: New starting compound: GDP => dGDP. dGDP + Thioredoxin disulfide + H2O <=> GDP + Thioredoxin (R02019, EC 1.17.4.1). Catalysed by ribonucleoside-diphosphate reductase alpha chain: nrdZ, nrdE; ribonucleoside-diphosphate reductase beta chain: nrdB, nrdF.
Step 4: dGDP <=> dGTP. ATP + dGDP <=> ADP + dGTP (R01857, EC 2.7.4.6). Catalysed by nucleoside-diphosphate kinase: ndkA.
Step 5: New starting compound: CDP => dCDP. dCDP + Thioredoxin disulfide + H2O <=> Thioredoxin + CDP (R02024, EC 1.17.4.1). Catalysed by ribonucleoside-diphosphate reductase alpha chain: nrdZ, nrdE; ribonucleoside-diphosphate reductase beta chain: nrdB, nrdF.
Step 6: dCDP => dCTP. ATP + dCDP <=> ADP + dCTP (R02326, EC 2.7.4.6). Catalysed by nucleoside-diphosphate kinase: ndkA.
Step 7: New starting compound: UDP => dUDP. dUDP + Thioredoxin disulfide + H2O <=> Thioredoxin + UDP (R02018, EC 1.17.4.1). Catalysed by ribonucleoside-diphosphate reductase alpha chain: nrdZ, nrdE; ribonucleoside-diphosphate reductase beta chain: nrdB, nrdF.
Step 8: dUDP => dUTP. ATP + dUDP <=> ADP + dUTP (R02331, EC 2.7.4.6). Catalysed by nucleoside-diphosphate kinase: ndkA.

Further reactions
- Adenosine => Inosine. Adenosine + H2O <=> Inosine + Ammonia (R01560, EC 3.5.4.4). Catalysed by adenosine deaminase: add (BN45_60354); purine-nucleoside/S-methyl-5'-thioadenosine phosphorylase / adenosine deaminase: yfiH (BN45_50475).
- Inosine <=> Hypoxanthine. Inosine + Orthophosphate <=> Hypoxanthine + alpha-D-Ribose 1-phosphate (R01863, EC 2.4.2.1). Catalysed by purine-nucleoside phosphorylase: deoD (BN45_60346); purine-nucleoside/S-methyl-5'-thioadenosine phosphorylase / adenosine deaminase: yfiH.
- Guanosine <=> Guanine. Guanosine + Orthophosphate <=> Guanine + alpha-D-Ribose 1-phosphate (R02147, EC 2.4.2.1). Catalysed by purine-nucleoside phosphorylase: deoD; purine-nucleoside/S-methyl-5'-thioadenosine phosphorylase / adenosine deaminase: yfiH.
- D-Ribose 5-phosphate => 5-Phospho-alpha-D-ribose 1-diphosphate. ATP + D-Ribose 5-phosphate <=> AMP + 5-Phospho-alpha-D-ribose 1-diphosphate (R01049, EC 2.7.6.1). Catalysed by ribose-phosphate pyrophosphokinase: prsA (BN45_30050).
- 1-(5'-Phosphoribosyl)-5-amino-4-imidazolecarboxamide <=> 5-Amino-4-imidazolecarboxyamide. 1-(5'-Phosphoribosyl)-5-amino-4-imidazolecarboxamide + Diphosphate <=> 5-Amino-4-imidazolecarboxyamide + 5-Phospho-alpha-D-ribose 1-diphosphate (R04378, EC 2.4.2.7). Catalysed by adenine phosphoribosyltransferase: apt (BN45_50975).
- Hypoxanthine => IMP. IMP + Diphosphate <=> Hypoxanthine + 5-Phospho-alpha-D-ribose 1-diphosphate (R01132, EC 2.4.2.8). Catalysed by hypoxanthine phosphoribosyltransferase: hpt (BN45_100136).
- Adenine <=> Deoxyadenosine. Deoxyadenosine + Orthophosphate <=> Adenine + 2-Deoxy-D-ribose 1-phosphate (R02557, EC 2.4.2.1). Catalysed by purine-nucleoside phosphorylase: deoD.
- dAMP <=> dADP. ATP + dAMP <=> ADP + dADP (R01547, EC 2.7.4.3). Catalysed by adenylate kinase: adk.
- Deoxyadenosine => Deoxyinosine. Deoxyadenosine + H2O <=> Deoxyinosine + Ammonia (R02556, EC 3.5.4.4). Catalysed by adenosine deaminase: add.
- Deoxyinosine <=> Hypoxanthine. Deoxyinosine + Orthophosphate <=> Hypoxanthine + 2-Deoxy-D-ribose 1-phosphate (R02748, EC 2.4.2.1). Catalysed by purine-nucleoside phosphorylase: deoD.
- AMP <=> Adenine. AMP + Diphosphate <=> Adenine + 5-Phospho-alpha-D-ribose 1-diphosphate (R00190, EC 2.4.2.7). Catalysed by adenine phosphoribosyltransferase: apt.
- Inosine => Hypoxanthine. Inosine + H2O <=> Hypoxanthine + D-Ribose (R01770, EC 3.2.2.1). Catalysed by purine nucleosidase: iunH (BN45_70035).
- Adenosine <=> AMP. ATP + Adenosine <=> ADP + AMP (R00185, EC 2.7.1.20). Catalysed by adenosine kinase: adoK (BN45_50528).
- Adenosine => Adenine. Adenosine + H2O <=> Adenine + D-Ribose (R01245, EC 3.2.2.1). Catalysed by purine nucleosidase: iunH.
- Adenosine <=> Adenine. Adenosine + Orthophosphate <=> Adenine + alpha-D-Ribose 1-phosphate (R01561, EC 2.4.2.1). Catalysed by purine-nucleoside phosphorylase: deoD; purine-nucleoside/S-methyl-5'-thioadenosine phosphorylase / adenosine deaminase: yfiH.
- Xanthine => Xanthosine 5'-phosphate. Xanthosine 5'-phosphate + Diphosphate <=> Xanthine + 5-Phospho-alpha-D-ribose 1-diphosphate (R02142, EC 2.4.2.8). Catalysed by hypoxanthine phosphoribosyltransferase: hpt.
- Xanthosine => Xanthine. Xanthosine + H2O <=> Xanthine + D-Ribose (R02143, EC 3.2.2.1). Catalysed by purine nucleosidase: iunH.
- Xanthosine <=> Xanthine. Xanthosine + Orthophosphate <=> Xanthine + alpha-D-Ribose 1-phosphate (R02297, EC 2.4.2.1). Catalysed by purine-nucleoside phosphorylase: deoD.
- Urea => HCO3- + Ammonia. Urea + 2 H2O <=> HCO3- + 2 Ammonia (R13420, EC 3.5.1.5). Catalysed by urease subunit alpha: ureC (BN45_50114); urease subunit beta: ureB (BN45_50113); urease subunit gamma: ureA (BN45_50112).
- ADP => P1,P4-Bis(5'-adenosyl)tetraphosphate. ADP + ATP <=> Orthophosphate + P1,P4-Bis(5'-adenosyl)tetraphosphate (R00126, EC 2.7.7.53). Catalysed by ATP adenylyltransferase: BN45_51006.
- ATP => AMP. ATP + H2O <=> AMP + Diphosphate (R00087, EC 3.6.1.9). Catalysed by nucleoside triphosphate diphosphatase: BN45_30055.
- ATP => 3',5'-Cyclic AMP. ATP <=> 3',5'-Cyclic AMP + Diphosphate (R00089, EC 4.6.1.1). Catalysed by adenylate cyclase: BN45_100156, BN45_30329, cya (BN45_40093).
- 3',5'-Cyclic AMP => AMP. 3',5'-Cyclic AMP + H2O <=> AMP (R00191, EC 3.1.4.53). Catalysed by 3',5'-cyclic-AMP phosphodiesterase: BN45_20072.
- GMP => IMP. IMP + Ammonia + NADP+ <=> GMP + NADPH + H+ (R01134, EC 1.7.1.7). Catalysed by GMP reductase: guaB (BN45_50107).
- Guanosine => Guanine. Guanosine + H2O <=> Guanine + D-Ribose (R01677, EC 3.2.2.1). Catalysed by purine nucleosidase: iunH.
- Guanine => GMP. GMP + Diphosphate <=> Guanine + 5-Phospho-alpha-D-ribose 1-diphosphate (R01229, EC 2.4.2.8). Catalysed by hypoxanthine phosphoribosyltransferase: hpt.
- dGTP => dGMP. dGTP + H2O <=> dGMP + Diphosphate (R01855, EC 3.6.1.-). Catalysed by XTP/dITP diphosphohydrolase: BN45_30423.
- dGMP <=> dGDP. ATP + dGMP <=> ADP + dGDP (R02090, EC 2.7.4.8). Catalysed by guanylate kinase: gmk.
- N6-Succino-2-amino-2'-deoxyadenylate => dZMP. N6-Succino-2-amino-2'-deoxyadenylate <=> dZMP + Fumarate (R12851, EC 4.3.2.2). Catalysed by adenylosuccinate lyase: BN45_20046.
- dZMP => dZDP. dZMP + ATP <=> dZDP + ADP (R12852, EC 2.7.4.8). Catalysed by guanylate kinase: gmk.
- dZDP => dZTP. dZDP + ATP <=> dZTP + ADP (R12853, EC 2.7.4.6). Catalysed by nucleoside-diphosphate kinase: ndkA.
- Deoxyguanosine <=> Guanine. Deoxyguanosine + Orthophosphate <=> Guanine + 2-Deoxy-D-ribose 1-phosphate (R01969, EC 2.4.2.1). Catalysed by purine-nucleoside phosphorylase: deoD.
- dGTP => Deoxyguanosine. dGTP + H2O <=> Deoxyguanosine + Triphosphate (R01856, EC 3.1.5.1). Catalysed by dGTPase: dgt (BN45_50707).
- GTP => GMP. GTP + H2O <=> GMP + Diphosphate (R00426, EC 3.6.1.9). Catalysed by nucleoside triphosphate diphosphatase: BN45_30055.
- GTP => Guanosine 3'-diphosphate 5'-triphosphate. ATP + GTP <=> AMP + Guanosine 3'-diphosphate 5'-triphosphate (R00429, EC 2.7.6.5). Catalysed by GTP diphosphokinase / guanosine-3',5'-bis(diphosphate) 3'-diphosphatase: relA (BN45_50974).
- Guanosine 3'-diphosphate 5'-triphosphate <=> Guanosine 3',5'-bis(diphosphate). Guanosine 3'-diphosphate 5'-triphosphate + H2O <=> Guanosine 3',5'-bis(diphosphate) + Orthophosphate (R03409, EC 3.6.1.11, 3.6.1.40). Catalysed by exopolyphosphatase / guanosine-5'-triphosphate,3'-diphosphate pyrophosphatase: BN45_10548, BN45_30060.
- Guanosine 3',5'-bis(diphosphate) <=> GDP. Guanosine 3',5'-bis(diphosphate) + H2O <=> GDP + Diphosphate (R00336, EC 3.1.7.2). Catalysed by GTP diphosphokinase / guanosine-3',5'-bis(diphosphate) 3'-diphosphatase: relA.
- GTP => 3',5'-Cyclic GMP. GTP <=> 3',5'-Cyclic GMP + Diphosphate (R00434, EC 4.6.1.1). Catalysed by adenylate cyclase: BN45_100156, BN45_30329, cya.
- IDP <=> ITP. ATP + IDP <=> ADP + ITP (R00722, EC 2.7.4.6). Catalysed by nucleoside-diphosphate kinase: ndkA.
- ITP => IMP. ITP + H2O <=> IMP + Diphosphate (R00720, EC 3.6.1.66). Catalysed by XTP/dITP diphosphohydrolase: BN45_30423; nucleoside triphosphate diphosphatase: BN45_30055.
- alpha-D-Ribose 1-phosphate <=> D-Ribose 5-phosphate (R01057, EC 5.4.2.2). Catalysed by phosphoglucomutase: pgm (BN45_60056).
- XTP => Xanthosine 5'-phosphate. XTP + H2O <=> Xanthosine 5'-phosphate + Diphosphate (R02720, EC 3.6.1.66). Catalysed by XTP/dITP diphosphohydrolase: BN45_30423.
- dIDP <=> dITP. ATP + dIDP <=> ADP + dITP (R03530, EC 2.7.4.6). Catalysed by nucleoside-diphosphate kinase: ndkA.
- dITP => 2'-Deoxyinosine 5'-phosphate. dITP + H2O <=> 2'-Deoxyinosine 5'-phosphate + Diphosphate (R03531, EC 3.6.1.66). Catalysed by XTP/dITP diphosphohydrolase: BN45_30423.
- Sulfate => Adenylyl sulfate. ATP + Sulfate <=> Diphosphate + Adenylyl sulfate (R00529, EC 2.7.7.4). Catalysed by bifunctional enzyme CysN/CysC: BN45_30356; sulfate adenylyltransferase subunit 2: cysD (BN45_30355).
- Adenylyl sulfate => 3'-Phosphoadenylyl sulfate. ATP + Adenylyl sulfate <=> ADP + 3'-Phosphoadenylyl sulfate (R00509, EC 2.7.1.25). Catalysed by bifunctional enzyme CysN/CysC: BN45_30356.
- Adenylyl sulfate => P1,P4-Bis(5'-adenosyl)tetraphosphate. Adenylyl sulfate + ATP <=> Sulfate + P1,P4-Bis(5'-adenosyl)tetraphosphate (R01618, EC 2.7.7.53). Catalysed by ATP adenylyltransferase: BN45_51006.

Modules complete in this genome
- De novo purine biosynthesis, PRPP + glutamine => IMP (M00048)
- Adenine ribonucleotide biosynthesis, IMP => ADP,ATP (M00049)
- Guanine ribonucleotide biosynthesis, IMP => GDP,GTP (M00050)
- Deoxyribonucleotide biosynthesis, ADP/GDP/CDP/UDP => dATP/dGTP/dCTP/dUTP (M00053)
- PRPP biosynthesis, ribose-5P => PRPP (M00005)
